Organism: Hordeum vulgare
Source: MapMan bin assignment (PLAZA 5.0)

Genes assigned to this bin (4):
Horvu_MOREX_2H01G759000, Horvu_MOREX_2H01G762000, Horvu_MOREX_4H01G376200, Horvu_MOREX_5H01G017800

MapMan bin: Photosynthesis > photophosphorylation > photosystem II > PS-II complex > reaction center complex > component D2/PsbD
Identifier: 1.1.1.2.1.2
Parent bin: Photosynthesis > photophosphorylation > photosystem II > PS-II complex > reaction center complex
